A KEGG organism pathway
Organism: Bdellovibrio bacteriovorus Tiberius (Prokaryotes > Bacteria > Bdellovibrionota > Bdellovibrio)
Projected from a reference pathway through KEGG orthologs, so not all of it need apply to this organism.

[Reactions]
- L-Glutamate => gamma-L-Glutamyl-L-cysteine. ATP + L-Glutamate + L-Cysteine <=> ADP + Orthophosphate + gamma-L-Glutamyl-L-cysteine (R00894, EC 6.3.2.2). Catalysed by glutamate---cysteine ligase: gshA (Bdt_3643); glutamate---cysteine ligase / carboxylate-amine ligase: Bdt_2217.
- Glutathione => Glutathione disulfide. Hydrogen peroxide + 2 Glutathione <=> Glutathione disulfide + 2 H2O (R00274, EC 1.11.1.9). Catalysed by glutathione peroxidase: btuE (Bdt_0321), bsaA (Bdt_0506), bsaA (Bdt_1919).
- Glutathione => Cys-Gly + L-Glutamate. Glutathione + H2O <=> Cys-Gly + L-Glutamate (R00494, EC 3.4.19.13). Catalysed by gamma-glutamyltranspeptidase / glutathione hydrolase: ggt (Bdt_3387).
- Cys-Gly => Glycine + L-Cysteine. Cys-Gly + H2O <=> L-Cysteine + Glycine (R00899, EC 3.4.11.1, 3.4.11.2). Catalysed by leucyl aminopeptidase: pepA (Bdt_2488), pepA (Bdt_3639); aminopeptidase N: pepN (Bdt_2459).
- Glutathione + L-Amino acid => (5-L-Glutamyl)-L-amino acid + Cys-Gly. Glutathione + L-Amino acid <=> Cys-Gly + (5-L-Glutamyl)-L-amino acid (R01262, EC 2.3.2.2). Catalysed by gamma-glutamyltranspeptidase / glutathione hydrolase: ggt.
- RX + Glutathione => R-S-Glutathione. RX + Glutathione <=> Halide + R-S-Glutathione (R03522, EC 2.5.1.18). Catalysed by glutathione S-transferase: Bdt_2587, gst (Bdt_3162), gst (Bdt_3493), gst (Bdt_3494).
- R-S-Glutathione => R-S-Cysteinylglycine + L-Glutamate. R-S-Glutathione + H2O <=> R-S-Cysteinylglycine + L-Glutamate (R03916, EC 2.3.2.2). Catalysed by gamma-glutamyltranspeptidase / glutathione hydrolase: ggt.
- R-S-Cysteinylglycine => S-Substituted L-cysteine + Glycine. R-S-Cysteinylglycine + H2O <=> S-Substituted L-cysteine + Glycine (R04951, EC 3.4.11.1, 3.4.11.2). Catalysed by leucyl aminopeptidase: pepA; aminopeptidase N: pepN.
- NADP+ => NADPH. Isocitrate + NADP+ <=> 2-Oxoglutarate + CO2 + NADPH + H+ (R00267, EC 1.1.1.42). Catalysed by isocitrate dehydrogenase: icdA (Bdt_3608).
- Putrescine => Spermidine. S-Adenosylmethioninamine + Putrescine <=> 5'-Methylthioadenosine + Spermidine (R01920, EC 2.5.1.16). Catalysed by spermidine synthase: Bdt_3516.
- Cadaverine => Aminopropylcadaverine. S-Adenosylmethioninamine + Cadaverine <=> 5'-Methylthioadenosine + Aminopropylcadaverine (R08359, EC 2.5.1.16). Catalysed by spermidine synthase: Bdt_3516.

This pathway is Glutathione metabolism - Bdellovibrio bacteriovorus Tiberius.
KEGG pathway bbat00480
Class: Metabolism > Metabolism of other amino acids
